A KEGG organism pathway
Organism: Fontisphaera persica (Prokaryotes > Bacteria > Verrucomicrobiota > Fontisphaera)
Derived from the reference map by orthology, which does not show that the pathway is active here.

## Reactions
trans,trans-Farnesyl diphosphate => Presqualene diphosphate. 2 trans,trans-Farnesyl diphosphate <=> Diphosphate + Presqualene diphosphate (R00702, EC 2.5.1.21). Catalysed by farnesyl-diphosphate farnesyltransferase: NXS98_01080.
Presqualene diphosphate => Squalene. Presqualene diphosphate + NADPH + H+ <=> Diphosphate + Squalene + NADP+ (R02872, EC 2.5.1.21). Catalysed by farnesyl-diphosphate farnesyltransferase: NXS98_01080.

This pathway is Steroid biosynthesis - Fontisphaera persica.
KEGG pathway fpes00100
Class: Metabolism > Lipid metabolism
